Organism: Actinidia chinensis
Source: MapMan bin assignment (PLAZA 5.0)

Uroporphyrinogen III methyltransferase (1):
Actinidia32326

Sirohydrochlorin ferrochelatase (1):
Actinidia06755

MapMan bin: Coenzyme metabolism > tetrapyrrol biosynthesis > siroheme biosynthesis
Identifier: 7.12.3
Parent bin: Coenzyme metabolism > tetrapyrrol biosynthesis
Child terms with annotated genes: Coenzyme metabolism > tetrapyrrol biosynthesis > siroheme biosynthesis > uroporphyrinogen III methyltransferase (1); Coenzyme metabolism > tetrapyrrol biosynthesis > siroheme biosynthesis > sirohydrochlorin ferrochelatase (1)
